Organism: Aspergillus tanneri. Proteins placed by automatic annotation (unreviewed entries).

Member: ribonucleoside-diphosphate reductase (EC 1.17.4.1). Genes: EYZ11_009837 (A0A4S3J726)
  a 2'-deoxyribonucleoside 5'-diphosphate + [thioredoxin]-disulfide + H2O = a ribonucleoside 5'-diphosphate + [thioredoxin]-dithiol [RHEA:23252]

Pathway: DNA replication (genetic information processing) in Aspergillus tanneri.
